# Solute transport > primary active transport > P-type ATPase superfamily > P5 family > P5-type cation-transporting ATPase (MIA)

Organism: Anthoceros agrestis
Source: MapMan bin assignment (PLAZA 5.0)

Genes assigned to this bin (9):
AagrBONN_evm.TU.Sc2ySwM_228.1261, AagrBONN_evm.TU.Sc2ySwM_290.3, AagrBONN_evm.TU.Sc2ySwM_297.1, AagrBONN_evm.TU.Sc2ySwM_368.1379, AagrBONN_evm.TU.Sc2ySwM_368.1511, AagrBONN_evm.TU.Sc2ySwM_368.2085, AagrBONN_evm.TU.Sc2ySwM_368.2673, AagrBONN_evm.TU.Sc2ySwM_368.3036, AagrBONN_evm.TU.Sc2ySwM_94.8

Identifier: 24.1.2.5.1
Parent bin: Solute transport > primary active transport > P-type ATPase superfamily > P5 family
